Pathway: Selenocompound metabolism - Asterias amurensis (Northern Pacific seastar)
KEGG pathway aamu00450
Organism: Asterias amurensis (Northern Pacific seastar) (Eukaryotes > Animals > other Deuterostomes > Echinoderms)
Derived from the reference map by orthology, which does not show that the pathway is active here.
Only part of this genome's gene assignments is listed here.
Class: Metabolism > Metabolism of other amino acids

## Reactions
- L-Selenocysteine => L-Alanine + Hydrogen selenide. L-Selenocysteine + Reduced acceptor <=> Hydrogen selenide + L-Alanine + Acceptor (R03599, EC 4.4.1.16). Catalysed by selenocysteine lyase: 139951071.
- O-Phosphoseryl-tRNA(Sec) + Selenophosphoric acid => L-Selenocysteinyl-tRNA(Sec). O-Phosphoseryl-tRNA(Sec) + Selenophosphoric acid + H2O <=> L-Selenocysteinyl-tRNA(Sec) + 2 Orthophosphate (R08224, EC 2.9.1.2). Catalysed by O-phospho-L-seryl-tRNASec:L-selenocysteinyl-tRNA synthase: 139953524.
- Selenate => Adenylyl selenate. ATP + Selenate <=> Diphosphate + Adenylyl selenate (R04929, EC 2.7.7.4). Catalysed by 3'-phosphoadenosine 5'-phosphosulfate synthase: 139953038.
- Se-Methyl-L-selenocysteine => Methaneselenol. Se-Methyl-L-selenocysteine + H2O <=> Pyruvate + Ammonia + Methaneselenol (R09366, EC 4.4.1.1, 4.4.1.13). Catalysed by kynurenine---oxoglutarate transaminase / cysteine-S-conjugate beta-lyase / glutamine---phenylpyruvate transaminase: 139948293; cystathionine gamma-lyase: 139946166.
- Se-Methyl-L-selenocysteine => Methylselenopyruvate. Se-Methyl-L-selenocysteine + 4-Methylthio-2-oxobutanoic acid <=> Methylselenopyruvate + L-Methionine (R09373, EC 2.6.1.-). Catalysed by kynurenine---oxoglutarate transaminase / cysteine-S-conjugate beta-lyase / glutamine---phenylpyruvate transaminase: 139948293.
- L-Selenocystathionine => Selenohomocysteine. L-Selenocystathionine + H2O <=> Selenohomocysteine + Ammonia + Pyruvate (R04941, EC 4.4.1.13). Catalysed by kynurenine---oxoglutarate transaminase / cysteine-S-conjugate beta-lyase / glutamine---phenylpyruvate transaminase: 139948293.
- Selenohomocysteine => L-Selenomethionine. Selenohomocysteine + 5-Methyltetrahydropteroyltri-L-glutamate <=> L-Selenomethionine + Tetrahydropteroyltri-L-glutamate (R09365, EC 2.1.1.13). Catalysed by 5-methyltetrahydrofolate--homocysteine methyltransferase: 139946954.
- L-Selenomethionine => Methaneselenol. L-Selenomethionine + H2O <=> Methaneselenol + Ammonia + 2-Oxobutanoate (R04770, EC 4.4.1.1). Catalysed by cystathionine gamma-lyase: 139946166.
- L-Selenomethionine => Selenomethionyl-tRNA(Met). ATP + L-Selenomethionine + tRNA(Met) <=> AMP + Diphosphate + Selenomethionyl-tRNA(Met) (R04773, EC 6.1.1.10). Catalysed by methionyl-tRNA synthetase: 139937421, 139944990.
- L-Seryl-tRNA(Sec) => O-Phosphoseryl-tRNA(Sec). L-Seryl-tRNA(Sec) + ATP <=> O-Phosphoseryl-tRNA(Sec) + ADP (R08223, EC 2.7.1.164). Catalysed by O-phosphoseryl-tRNA(Sec) kinase: 139940943.
